Pathway: Folate biosynthesis - Candidatus Sulfidibacterium hydrothermale
KEGG pathway shyr00790
Organism: Candidatus Sulfidibacterium hydrothermale (Prokaryotes > Bacteria > Bacteroidota > Sulfidibacterium)
Derived from the reference map by orthology, which does not show that the pathway is active here.
Class: Metabolism > Metabolism of cofactors and vitamins

Tetrahydrofolate biosynthesis, GTP => THF (module M00126, partly present):
(1) GTP => Formamidopyrimidine nucleoside triphosphate. GTP + H2O <=> Formamidopyrimidine nucleoside triphosphate (R00428, EC 3.5.4.16). Catalysed by GTP cyclohydrolase IA: folE (LA303_00810).
(2) Formamidopyrimidine nucleoside triphosphate => 2,5-Diaminopyrimidine nucleoside triphosphate. Formamidopyrimidine nucleoside triphosphate + H2O <=> 2,5-Diaminopyrimidine nucleoside triphosphate + Formate (R05046, EC 3.5.4.16). Catalysed by GTP cyclohydrolase IA: folE.
(3) 2,5-Diaminopyrimidine nucleoside triphosphate <=> 2,5-Diamino-6-(5'-triphosphoryl-3',4'-trihydroxy-2'-oxopentyl)-amino-4-oxopyrimidine (R05048, EC 3.5.4.16). Catalysed by GTP cyclohydrolase IA: folE.
(4) 2,5-Diamino-6-(5'-triphosphoryl-3',4'-trihydroxy-2'-oxopentyl)-amino-4-oxopyrimidine => 7,8-Dihydroneopterin 3'-triphosphate. 7,8-Dihydroneopterin 3'-triphosphate + H2O <=> 2,5-Diamino-6-(5'-triphosphoryl-3',4'-trihydroxy-2'-oxopentyl)-amino-4-oxopyrimidine (R04639, EC 3.5.4.16). Catalysed by GTP cyclohydrolase IA: folE.
(5) 7,8-Dihydroneopterin 3'-triphosphate => Dihydroneopterin phosphate. Reaction R04638. No gene is listed for this step.
(6) Dihydroneopterin phosphate => 7,8-Dihydroneopterin. Reaction R04621. No gene is listed for this step.
(7) 7,8-Dihydroneopterin => 6-(Hydroxymethyl)-7,8-dihydropterin. 7,8-Dihydroneopterin <=> Glycolaldehyde + 6-(Hydroxymethyl)-7,8-dihydropterin (R03504, EC 4.1.2.25). Catalysed by 7,8-dihydroneopterin aldolase/epimerase/oxygenase: folB (LA303_12260).
(8) 6-(Hydroxymethyl)-7,8-dihydropterin => 6-Hydroxymethyl-7,8-dihydropterin diphosphate. ATP + 6-(Hydroxymethyl)-7,8-dihydropterin <=> AMP + 6-Hydroxymethyl-7,8-dihydropterin diphosphate (R03503, EC 2.7.6.3). Catalysed by 2-amino-4-hydroxy-6-hydroxymethyldihydropteridine diphosphokinase: folK (LA303_11610).
(9) From the product of step 7: 6-(Hydroxymethyl)-7,8-dihydropterin => Dihydropteroate. 6-(Hydroxymethyl)-7,8-dihydropterin + 4-Aminobenzoate <=> Dihydropteroate + H2O (R03066, EC 2.5.1.15). Catalysed by dihydropteroate synthase: folP (LA303_07435).
(10) From the product of step 8: 6-Hydroxymethyl-7,8-dihydropterin diphosphate => Dihydropteroate. 6-Hydroxymethyl-7,8-dihydropterin diphosphate + 4-Aminobenzoate <=> Diphosphate + Dihydropteroate (R03067, EC 2.5.1.15). Catalysed by dihydropteroate synthase: folP.
(11) Dihydropteroate => Dihydrofolate. ATP + Dihydropteroate + L-Glutamate <=> ADP + Orthophosphate + Dihydrofolate (R02237, EC 6.3.2.12, 6.3.2.17). Catalysed by dihydrofolate synthase / folylpolyglutamate synthase: LA303_11520.
(12) Dihydrofolate <=> Tetrahydrofolate. Tetrahydrofolate + NAD+ <=> Dihydrofolate + NADH + H+ (R00936, EC 1.5.1.3). Catalysed by dihydrofolate reductase: LA303_04835. Alternatively: Tetrahydrofolate + NADP+ <=> Dihydrofolate + NADPH + H+ (R00939, EC 1.5.1.3). Catalysed by dihydrofolate reductase: LA303_04835.

PreQ1 biosynthesis, GTP => 7-Aminomethyl-7-deazaguanine (module M00988, partly present):
(1) GTP => Formamidopyrimidine nucleoside triphosphate. Reaction R00428 (folE), as in step 1 of module M00126.
(2) Formamidopyrimidine nucleoside triphosphate => 2,5-Diaminopyrimidine nucleoside triphosphate. Reaction R05046 (folE), as in step 2 of module M00126.
(3) 2,5-Diaminopyrimidine nucleoside triphosphate => 2,5-Diamino-6-(5'-triphosphoryl-3',4'-trihydroxy-2'-oxopentyl)-amino-4-oxopyrimidine. Reaction R05048 (folE), as in step 3 of module M00126.
(4) 2,5-Diamino-6-(5'-triphosphoryl-3',4'-trihydroxy-2'-oxopentyl)-amino-4-oxopyrimidine => 7,8-Dihydroneopterin 3'-triphosphate. Reaction R04639 (folE), as in step 4 of module M00126.
(5) 7,8-Dihydroneopterin 3'-triphosphate => 6-Carboxy-5,6,7,8-tetrahydropterin. 7,8-Dihydroneopterin 3'-triphosphate + H2O <=> 6-Carboxy-5,6,7,8-tetrahydropterin + Acetaldehyde + Triphosphate (R09959, EC 4.1.2.50). Catalysed by 6-pyruvoyltetrahydropterin/6-carboxytetrahydropterin synthase: LA303_00805, LA303_13030.
(6) 6-Carboxy-5,6,7,8-tetrahydropterin => 7-Carboxy-7-carbaguanine. 6-Carboxy-5,6,7,8-tetrahydropterin <=> 7-Carboxy-7-carbaguanine + Ammonia (R10002, EC 4.3.99.3). Catalysed by 7-carboxy-7-deazaguanine synthase: LA303_03850.
(7) 7-Carboxy-7-carbaguanine => 7-Cyano-7-carbaguanine. Reaction R09978. No gene is listed for this step.
(8) 7-Cyano-7-carbaguanine => 7-Aminomethyl-7-carbaguanine. Reaction R07605. No gene is listed for this step.

Further reactions:
- 7,8-Dihydroneopterin 3'-triphosphate => 6-Pyruvoyltetrahydropterin. 7,8-Dihydroneopterin 3'-triphosphate <=> 6-Pyruvoyltetrahydropterin + Triphosphate (R04286, EC 4.2.3.12). Catalysed by 6-pyruvoyltetrahydropterin/6-carboxytetrahydropterin synthase: LA303_00805, LA303_13030.
- 7,8-Dihydroneopterin => 7,8-Dihydroxanthopterin. 7,8-Dihydroneopterin + Oxygen <=> 7,8-Dihydroxanthopterin + Formate + Glycolaldehyde (R11037, EC 1.13.11.81). Catalysed by 7,8-dihydroneopterin aldolase/epimerase/oxygenase: folB.
- 7,8-Dihydroneopterin <=> 7,8-Dihydromonapterin (R11073, EC 5.1.99.8). Catalysed by 7,8-dihydroneopterin aldolase/epimerase/oxygenase: folB.
- Dihydrofolate <=> Folate. Dihydrofolate + NAD+ <=> Folate + NADH + H+ (R02235, EC 1.5.1.3). Catalysed by dihydrofolate reductase: LA303_04835.
- Folate => Tetrahydrofolate. Tetrahydrofolate + 2 NAD+ <=> Folate + 2 NADH + 2 H+ (R00937, EC 1.5.1.3). Catalysed by dihydrofolate reductase: LA303_04835.
- Tetrahydrofolate <=> THF-L-glutamate. ATP + Tetrahydrofolate + L-Glutamate <=> ADP + Orthophosphate + THF-L-glutamate (R00942, EC 6.3.2.17). Catalysed by dihydrofolate synthase / folylpolyglutamate synthase: LA303_11520.
- Folate => Tetrahydrofolate. Tetrahydrofolate + 2 NADP+ <=> Folate + 2 NADPH + 2 H+ (R00940, EC 1.5.1.3). Catalysed by dihydrofolate reductase: LA303_04835.
- Dihydrofolate <=> Folate. Dihydrofolate + NADP+ <=> Folate + NADPH + H+ (R02236, EC 1.5.1.3). Catalysed by dihydrofolate reductase: LA303_04835.
- 7,8-Dihydrobiopterin => Tetrahydrobiopterin. Tetrahydrobiopterin + NADP+ <=> 7,8-Dihydrobiopterin + NADPH + H+ (R11765, EC 1.5.1.3). Catalysed by dihydrofolate reductase: LA303_04835.
- Molybdoenzyme molybdenum cofactor => Guanylyl molybdenum cofactor. Molybdoenzyme molybdenum cofactor + GTP <=> Guanylyl molybdenum cofactor + Diphosphate (R11581, EC 2.7.7.77). Catalysed by molybdenum cofactor guanylyltransferase: LA303_01390.
- Molybdoenzyme molybdenum cofactor => Cytidylyl molybdenum cofactor. Molybdoenzyme molybdenum cofactor + CTP <=> Cytidylyl molybdenum cofactor + Diphosphate (R11582, EC 2.7.7.76). Catalysed by molybdenum cofactor cytidylyltransferase: LA303_01610.
- Chorismate => 4-Amino-4-deoxychorismate. Chorismate + L-Glutamine <=> 4-Amino-4-deoxychorismate + L-Glutamate (R01716, EC 2.6.1.85). Catalysed by para-aminobenzoate synthetase component I: LA303_12595.
- 4-Amino-4-deoxychorismate => 4-Aminobenzoate. 4-Amino-4-deoxychorismate <=> 4-Aminobenzoate + Pyruvate (R05553, EC 4.1.3.38). Catalysed by 4-amino-4-deoxychorismate lyase: LA303_12600.
- THF-polyglutamate <=> THF-polyglutamate. ATP + THF-polyglutamate(n) + L-Glutamate <=> ADP + Orthophosphate + THF-polyglutamate(n+1) (R04241, EC 6.3.2.17). Catalysed by dihydrofolate synthase / folylpolyglutamate synthase: LA303_11520.
